A KEGG organism pathway
Organism: Providencia hangzhouensis (Prokaryotes > Bacteria > Enterobacteria > Providencia)
The steps and any description are KEGG's general ones. This genome's genes are matched to them by orthology.

[Reactions]
Propenoyl-CoA <=> 3-Hydroxypropionyl-CoA. 3-Hydroxypropionyl-CoA <=> Propenoyl-CoA + H2O (R03045, EC 4.2.1.17). Catalysed by enoyl-CoA hydratase: paaF (PZ638_00875); 3-hydroxyacyl-CoA dehydrogenase / enoyl-CoA hydratase / 3-hydroxybutyryl-CoA epimerase: fadJ (PZ638_07875); 3-hydroxyacyl-CoA dehydrogenase / enoyl-CoA hydratase / 3-hydroxybutyryl-CoA epimerase / enoyl-CoA isomerase: fadB (PZ638_02765).
3-Oxopropanoate => Acetyl-CoA. 3-Oxopropanoate + CoA + NAD+ <=> Acetyl-CoA + CO2 + NADH + H+ (R00705, EC 1.2.1.18, 1.2.1.27). Catalysed by malonate-semialdehyde dehydrogenase (acetylating) / methylmalonate-semialdehyde dehydrogenase: PZ638_05840.
3-Oxopropanoate => Acetyl-CoA. 3-Oxopropanoate + CoA + NADP+ <=> Acetyl-CoA + CO2 + NADPH + H+ (R00706, EC 1.2.1.18). Catalysed by malonate-semialdehyde dehydrogenase (acetylating) / methylmalonate-semialdehyde dehydrogenase: PZ638_05840.
beta-Alanine => Pantothenate. ATP + (R)-Pantoate + beta-Alanine <=> AMP + Diphosphate + Pantothenate (R02473, EC 6.3.2.1). Catalysed by pantoate--beta-alanine ligase: panC (PZ638_05045).
L-Aspartate => beta-Alanine. L-Aspartate <=> beta-Alanine + CO2 (R00489, EC 4.1.1.11, 4.1.1.15). Catalysed by aspartate 1-decarboxylase: panD (PZ638_05040); glutamate decarboxylase: PZ638_20090.
5,6-Dihydrouracil <=> 3-Ureidopropionate. 5,6-Dihydrouracil + H2O <=> 3-Ureidopropionate (R02269, EC 3.5.2.2). Catalysed by dihydropyrimidinase: hydA (PZ638_18500).
3-Ureidopropionate <=> beta-Alanine. 3-Ureidopropionate + H2O <=> beta-Alanine + CO2 + Ammonia (R00905, EC 3.5.1.6). Catalysed by beta-ureidopropionase / N-carbamoyl-L-amino-acid hydrolase: PZ638_12655.

Name of this pathway: beta-Alanine metabolism - Providencia hangzhouensis
KEGG pathway phag00410
Class: Metabolism > Metabolism of other amino acids
